UDP-alpha-D-glucuronate biosynthesis in Nesterenkonia sandarakina

Class: Nucleotide-sugar biosynthesis. Proteins placed by automatic annotation (unreviewed entries).

Sub-pathway: UDP-alpha-D-glucuronate from UDP-alpha-D-glucose
Step 1 of 1: UDP-glucose 6-dehydrogenase (EC 1.1.1.22). Genes: BCL67_11561 (A0A2T0YEY2), HNR11_001910 (A0A7Z0J3V9)
  UDP-alpha-D-glucose + 2 NAD(+) + H2O = UDP-alpha-D-glucuronate + 2 NADH + 3 H(+) [RHEA:23596]
